Lysine biosynthesis in Nanobdella aerobiophila

Genome GCF_023169545.1 (Other_Archaea); 1 of 12 orthologous groups present.

- LysX, LysW-2-aminoadipate ligase (COG0189; EC 6.3.2.43): MJ2HA_RS00580 (WP_258393331.1, 279 aa)
  [amino-group carrier protein]-C-terminal-L-glutamate + L-2-aminoadipate + ATP = [amino-group carrier protein]-C-terminal-N-(1,4-dicarboxybutan-1-yl)-L-glutamine + ADP + phosphate + H(+)
Not found in this genome: MetL1 (COG0527), Asd (COG0136), DapA (COG0329), DapB (COG0289), DapD (COG2171), AbgB (COG1473), DapF (COG0253), LysA (COG0019), ARO8 (COG1167), Lys2b (COG3320), Saccharopine reductase (COG1748)
